Mismatch repair - Glutamicibacter mishrai
KEGG pathway gmi03430
Organism: Glutamicibacter mishrai (Prokaryotes > Bacteria > Actinomycetota > Glutamicibacter)
Derived from the reference map by orthology, which does not show that the pathway is active here.
Only part of this genome's gene assignments is listed here.
Class: Genetic Information Processing > Replication and repair

## Genes
* ligA (NMP99_04850): NAD-dependent DNA ligase LigA [K01972; EC 6.5.1.2]
* dnaE (NMP99_10555): DNA polymerase III subunit alpha [K02337; EC 2.7.7.7]
* dnaN (NMP99_00010): DNA polymerase III subunit beta [K02338; EC 2.7.7.7]
* holA (NMP99_08735): DNA polymerase III subunit delta [K02340; EC 2.7.7.7]
* NMP99_03220: DNA polymerase III subunit delta' [K02341; EC 2.7.7.7]
* NMP99_06880: exonuclease domain-containing protein [K02342; EC 2.7.7.7]
* NMP99_10930: 3'-5' exonuclease [K02342; EC 2.7.7.7]
* NMP99_01840: DNA polymerase III subunit gamma and tau [K02343; EC 2.7.7.7]
* xseA (NMP99_11605): exodeoxyribonuclease VII large subunit [K03601; EC 3.1.11.6]
* NMP99_11610: exodeoxyribonuclease VII small subunit [K03602; EC 3.1.11.6]
* pcrA (NMP99_03520): DNA helicase PcrA [K03657; EC 5.6.2.4]
* NMP99_10900: ATP-dependent DNA helicase UvrD2 [K03657; EC 5.6.2.4]
* NMP99_10915: ATP-dependent helicase [K03657; EC 5.6.2.4]
